Protein homeostasis > ubiquitin-proteasome system > ubiquitin-fold protein conjugation > ubiquitin conjugation (ubiquitylation) > ubiquitin-ligase E3 activities > U-Box E3 ligase activities
Carica papaya, MapMan bin assignment (PLAZA 5.0)

Identifier: 19.2.2.1.4.2
Parent bin: Protein homeostasis > ubiquitin-proteasome system > ubiquitin-fold protein conjugation > ubiquitin conjugation (ubiquitylation) > ubiquitin-ligase E3 activities
Child terms with annotated genes: Protein homeostasis > ubiquitin-proteasome system > ubiquitin-fold protein conjugation > ubiquitin conjugation (ubiquitylation) > ubiquitin-ligase E3 activities > U-Box E3 ligase activities > group-II ligase (17); Protein homeostasis > ubiquitin-proteasome system > ubiquitin-fold protein conjugation > ubiquitin conjugation (ubiquitylation) > ubiquitin-ligase E3 activities > U-Box E3 ligase activities > group-III ligase (8); Protein homeostasis > ubiquitin-proteasome system > ubiquitin-fold protein conjugation > ubiquitin conjugation (ubiquitylation) > ubiquitin-ligase E3 activities > U-Box E3 ligase activities > bifunctional co-chaperone and E3 ubiquitin ligase (CHIP) (1)

Protein homeostasis > ubiquitin-proteasome system > ubiquitin-fold protein conjugation > ubiquitin conjugation (ubiquitylation) > ubiquitin-ligase E3 activities > U-Box E3 ligase activities > group-II ligase (17):
Cpa.g.sc124.7 Cpa.g.sc43.25 Cpa.g.sc26.164 Cpa.g.sc35.60 Cpa.g.sc96.68 Cpa.g.sc65.125 Cpa.g.sc14.85 Cpa.g.sc81.166 Cpa.g.sc86.33 Cpa.g.sc124.37 Cpa.g.sc6.129 Cpa.g.sc112.2 Cpa.g.sc6.66 Cpa.g.sc197.3 Cpa.g.sc53.127 Cpa.g.sc8.97 Cpa.g.sc69.15

Protein homeostasis > ubiquitin-proteasome system > ubiquitin-fold protein conjugation > ubiquitin conjugation (ubiquitylation) > ubiquitin-ligase E3 activities > U-Box E3 ligase activities > group-III ligase (8):
- Cpa.g.sc42.110
- Cpa.g.sc103.13
- Cpa.g.sc142.52
- Cpa.g.c26343.6
- Cpa.g.sc104.23
- Cpa.g.c45436
- Cpa.g.sc104.24
- Cpa.g.sc103.14

Protein homeostasis > ubiquitin-proteasome system > ubiquitin-fold protein conjugation > ubiquitin conjugation (ubiquitylation) > ubiquitin-ligase E3 activities > U-Box E3 ligase activities > bifunctional co-chaperone and E3 ubiquitin ligase (CHIP) (1):
Cpa.g.sc8.96
